Organism: Pseudomonas anguilliseptica. Proteins placed by automatic annotation (unreviewed entries).

Sub-pathway: lipid IV(A) from (3R)-3-hydroxytetradecanoyl-[acyl-carrier-protein] and UDP-N-acetyl-alpha-D-glucosamine
Step 1 of 6: acyl-[acyl-carrier-protein]--UDP-N-acetylglucosamine O-acyltransferase (EC 2.3.1.129). Genes: lpxA (SAMN05421553_3052, A0A1H5CF25)
  a (3R)-hydroxyacyl-[ACP] + UDP-N-acetyl-alpha-D-glucosamine = a UDP-3-O-[(3R)-3-hydroxyacyl]-N-acetyl-alpha-D-glucosamine + holo-[ACP] [RHEA:67812]
Step 2 of 6: UDP-3-O-acyl-N-acetylglucosamine deacetylase (EC 3.5.1.108). Genes: lpxC (SAMN05421553_2823, A0A1H5BEK6)
  a UDP-3-O-[(3R)-3-hydroxyacyl]-N-acetyl-alpha-D-glucosamine + H2O = a UDP-3-O-[(3R)-3-hydroxyacyl]-alpha-D-glucosamine + acetate [RHEA:67816]
Step 4 of 6: UDP-2,3-diacylglucosamine diphosphatase (EC 3.6.1.54). Genes: lpxH (SAMN05421553_4314, A0A1H5H4B2)
  UDP-2-N,3-O-bis[(3R)-3-hydroxytetradecanoyl]-alpha-D-glucosamine + H2O = 2-N,3-O-bis[(3R)-3-hydroxytetradecanoyl]-alpha-D-glucosaminyl 1-phosphate + UMP + 2 H(+) [RHEA:25213]
Step 6 of 6: tetraacyldisaccharide 4'-kinase (EC 2.7.1.130). Genes: lpxK (SAMN05421553_4687, A0A1H5IGY9)
  a lipid A disaccharide + ATP = a lipid IVA + ADP + H(+) [RHEA:67840]

Pathway: lipid IV(A) biosynthesis (glycolipid biosynthesis) in Pseudomonas anguilliseptica.
